Ubiquinone and other terpenoid-quinone biosynthesis in unclassified Prevotellaceae (metagenomic species pangenome msp_0300)
Subsystem of Gut microbiome atlas model msp_0300, a genome-scale metabolic model of unclassified Prevotellaceae (metagenomic species pangenome msp_0300). It holds 12 reactions.
The model file names no subsystems; reactions are grouped by the subsystem or pathway that their identifiers have in BiGG, VMH, KEGG or MetaCyc, so a group may be only a fragment of its pathway.

- 2-Oxoglutarate + L-Tyrosine <=> L-Glutamate + p-hydroxyphenylpyruvate in the cytosol. L-Tyrosine:2-oxoglutarate aminotransferase (EC 2.6.1.1, 2.6.1.1, 2.6.1.9, 2.6.1.5, 2.6.1.57, 2.6.1.9), no gene assigned.
- Chorismate <=> Isochorismate in the cytosol. Chorismate hydroxymutase (EC 5.4.4.2, 5.4.99.6), no gene assigned.
- 2-Oxoglutarate + H+ + Isochorismate => CO2 + 2-Succinyl-5-enolpyruvyl-6-hydroxy-3-cyclohexene-1-carboxylate in the cytosol. 2-succinyl-5-enolpyruvyl-6-hydroxy-3-cyclohexene-1-carboxylate (EC 2.2.1.9), no gene assigned.
- ATP + CoA + H+ + Succinylbenzoate => PPi + AMP + Succinylbenzoyl-CoA in the cytosol. O-Succinylbenzoate:CoA ligase (AMP-forming) (EC 6.2.1.26), no gene assigned.
- H+ + Succinylbenzoyl-CoA => H2O + 1,4-Dihydroxy-2-naphthoyl-CoA in the cytosol. rxn05024 (EC 4.1.3.36), no gene assigned.
- S-Adenosyl-L-methionine + 2-Octaprenyl-6-hydroxyphenol => S-Adenosyl-homocysteine + H+ + 2-Octaprenyl-6-methoxyphenol in the cytosol. 2-octaprenyl-6-hydroxyphenol methylase (EC 2.1.1.64), no gene assigned.
- S-Adenosyl-L-methionine + 2-Octaprenyl-3-methyl-5-hydroxy-6-methoxy-1,4-benzoquinone <=> S-Adenosyl-homocysteine + Ubiquinone-8 in the cytosol. 3-demethylubiquinone-9 3-o-methyltransferase (EC 2.1.1.64), no gene assigned.
- S-Adenosyl-L-methionine + 3-Polyprenylcatechol <=> S-Adenosyl-homocysteine + 2-Polyprenyl-6-methoxyphenol in the cytosol. S-adenosyl-L-methionine:3-polyprenylcatechol 1-O-methyltransferase (EC 2.1.1.-), no gene assigned.
- S-Adenosyl-L-methionine + 2-Octaprenyl-6-methoxy-1,4-benzoquinone => S-Adenosyl-homocysteine + H+ + 2-Octaprenyl-3-methyl-6-methoxy-1,4-benzoquinone in the cytosol. rxn03397 (EC 2.1.1.-), no gene assigned.
- 1-4-Dihydroxy-2-naphthoate + Phytyl diphosphate => CO2 + PPi + H+ + Demethylphylloquinone in the cytosol. rxn04673 (EC 2.5.1.-), no gene assigned.
- S-Adenosyl-L-methionine + Demethylphylloquinone => S-Adenosyl-homocysteine + H+ + Vitamin K1 in the cytosol. rxn04674 (EC 2.1.1.-), no gene assigned.
- S-Adenosyl-L-methionine + H+ + 2dmmq7 => S-Adenosyl-homocysteine + mql7 in the cytosol. s-adenosylmethione:2-demethylmenaquinol methyltransferase (EC 2.1.1.-), no gene assigned.